AGORA2 Loktanella vestfoldensis SMR4r: Valine, leucine, and isoleucine metabolism
Organism: Loktanella vestfoldensis SMR4r
34 reactions and 40 genes.
Reactions are grouped by the subsystem they have in other AGORA2 strains.

reaction | equation | compartment | EC | gene rule | PMID
(R)-2,3-Dihydroxy-3-methylpentanoate:NADP+ oxidoreductase | (R)-2,3-Dihydroxy-3-methylpentanoate + NADP+ ⇌ (R)-3-Hydroxy-3-methyl-2-oxopentanoate + H+ + NADPH | cytoplasm | 1.1.1.86 | LOKVESSMR4R_RS05125 | -
(S)-2-Aceto-2-hydroxybutanoate isomerase | (S)-2-Aceto-2-hydroxybutanoate ⇌ (R)-3-Hydroxy-3-methyl-2-oxopentanoate | cytoplasm | 1.1.1.86, 5.4.99.3 | LOKVESSMR4R_RS05125 | -
3-hydroxyisobutyryl-CoA hydrolase | (S)-3-Hydroxyisobutyryl-CoA + H2O → 3-hydroxy-2-methylpropanoate + CoA + H+ | cytoplasm | 3.1.2.4 | LOKVESSMR4R_RS11405 or LOKVESSMR4R_RS06005 | -
3 hydroxyisobutyrate dehydrogenase | 3-hydroxy-2-methylpropanoate + NAD+ → 2-methyl-3-oxopropanoate + H+ + NADH | cytoplasm | 1.1.1.31 | LOKVESSMR4R_RS06000 or LOKVESSMR4R_RS11410 or LOKVESSMR4R_RS14845 or LOKVESSMR4R_RS02505 or LOKVESSMR4R_RS11270 or LOKVESSMR4R_RS19365 | -
methylmalonate-semialdehyde dehydrogenase | 2-methyl-3-oxopropanoate + CoA + NAD+ → CO2 + NADH + Propanoyl-CoA | cytoplasm | 1.2.1.27 | LOKVESSMR4R_RS06015 | -
acyl-CoA dehydrogenase (Isobutiryl-CoA) | 2 isobutyryl-CoA(4-) + O2 → 2 2-Methylprop-2-enoyl-CoA + 2 H2O | cytoplasm | 1.3.8.1 | LOKVESSMR4R_RS11275 or LOKVESSMR4R_RS11380 | -
2-Methylpropanoyl-coa[c]:(acceptor) 2,3-oxidoreductase | FAD + isobutyryl-CoA(4-) ⇌ 2-Methylprop-2-enoyl-CoA + FADH2 | cytoplasm | 1.3.8.1, 1.3.8.7, 1.3.99.12 | LOKVESSMR4R_RS06010 or LOKVESSMR4R_RS11400 | -
dihydroxy-acid dehydratase (2,3-dihydroxy-3-methylbutanoate) | (R)-2,3-Dihydroxy-3-methylbutanoate → 3-methyl-2-oxobutanoate + H2O | cytoplasm | 4.2.1.9 | LOKVESSMR4R_RS14650 | -
3-methyl-2-oxobutanoate synthase | 3-Carboxy-3-hydroxy-4-methylpentanoate + CoA + H+ ⇌ 3-methyl-2-oxobutanoate + Acetyl-CoA + H2O | cytoplasm | 2.3.3.13, 4.1.3.12 | LOKVESSMR4R_RS02835 | -
Valine Transaminase | 2-Oxoglutarate + L-valine ⇌ 3-methyl-2-oxobutanoate + L-glutamate | cytoplasm | 2.6.1.42, 2.6.1.6 | LOKVESSMR4R_RS01390 or LOKVESSMR4R_RS16705 or LOKVESSMR4R_RS17700 or LOKVESSMR4R_RS11385 | -
Valine-pyruvate aminotransferase, reversible | Pyruvate + L-valine ⇌ 3-methyl-2-oxobutanoate + L-alanine | cytoplasm | 2.6.1.66 | LOKVESSMR4R_RS05885 | -
Isoleucine Transaminase | 2-Oxoglutarate + L-isoleucine ⇌ 3-methyl-2-oxopentanoate + L-glutamate | cytoplasm | 2.6.1.42 | LOKVESSMR4R_RS17700 or LOKVESSMR4R_RS11385 or LOKVESSMR4R_RS16705 or LOKVESSMR4R_RS01390 | -
2-oxoisovalerate dehydrogenase (acylating; 3-methyl-2-oxopentanoate) | 3-methyl-2-oxopentanoate + CoA + NAD+ → 2-methylbutanoyl-CoA(4-) + CO2 + NADH | cytoplasm | 1.2.1.25 | - | -
(S)-2-methylbutanoyl-coa[c]:acceptor 2,3-oxidoreductase | 2-methylbutanoyl-CoA(4-) + FAD ⇌ 2-methylcrotonoyl-CoA(4-) + FADH2 | cytoplasm | 1.3.8.1, 1.3.8.7, 1.3.99.12 | LOKVESSMR4R_RS06010 or LOKVESSMR4R_RS11400 | -
(S)-2-methylbutanoyl-CoA:oxygen 2,3-oxidoreductase | 2 2-methylbutanoyl-CoA(4-) + O2 → 2 2-methylcrotonoyl-CoA(4-) + 2 H2O | cytoplasm | 1.3.8.1 | LOKVESSMR4R_RS19350 or LOKVESSMR4R_RS11275 or LOKVESSMR4R_RS11380 | -
Leucine Transaminase | 2-Oxoglutarate + L-leucine ⇌ 4-methyl-2-oxopentanoate + L-glutamate | cytoplasm | 2.6.1.42, 2.6.1.6, 2.6.1.67 | LOKVESSMR4R_RS01390 or LOKVESSMR4R_RS16705 or LOKVESSMR4R_RS11385 or LOKVESSMR4R_RS17700 | -
2-oxoisovalerate dehydrogenase (acylating; 4-methyl-2-oxopentaoate) | 4-methyl-2-oxopentanoate + CoA + NAD+ ⇌ CO2 + Isovaleryl-CoA + NADH | cytoplasm | 1.2.1.25 | - | -
3-Methylbutanoyl-CoA:(acceptor) 2,3-oxidoreductase | FAD + Isovaleryl-CoA ⇌ 3-methylbut-2-enoyl-CoA(4-) + FADH2 | cytoplasm | 1.3.8.4 | LOKVESSMR4R_RS09020 | -
Methylcrotonyl-CoA carboxylase | 3-methylbut-2-enoyl-CoA(4-) + ATP + Bicarbonate ⇌ trans-3-methylglutaconyl-CoA(5-) + ADP + H+ + phosphate | cytoplasm | 6.4.1.4 | LOKVESSMR4R_RS09000 or (unknown gene and LOKVESSMR4R_RS09005) | -
(S)-3-Hydroxy-3-methylglutaryl-CoA hydro-lyase | Hydroxymethylglutaryl-CoA ⇌ trans-3-methylglutaconyl-CoA(5-) + H2O | cytoplasm | 4.2.1.18 | LOKVESSMR4R_RS08990 | -
Dihydroxy-acid dehydratase (2,3-dihydroxy-3-methylpentanoate) | (R)-2,3-Dihydroxy-3-methylpentanoate → 3-methyl-2-oxopentanoate + H2O | cytoplasm | 4.2.1.9 | LOKVESSMR4R_RS14650 | -
3-isopropylmalate dehydrogenase (EC 1.1.1.85) | 3-Carboxy-2-hydroxy-4-methylpentanoate + NAD+ ⇌ 3-Carboxy-4-methyl-2-oxopentanoate + H+ + NADH | cytoplasm | 1.1.1.85 | LOKVESSMR4R_RS13550 | -
3-isopropylmalate dehydratase | 3-Carboxy-2-hydroxy-4-methylpentanoate ⇌ 2-Isopropylmaleate + H2O | cytoplasm | 4.2.1.33 | LOKVESSMR4R_RS13565 or LOKVESSMR4R_RS13570 or (LOKVESSMR4R_RS13570 and LOKVESSMR4R_RS13565) | -
2-isopropylmalate hydratase | 2-Isopropylmaleate + H2O ⇌ 3-Carboxy-3-hydroxy-4-methylpentanoate | cytoplasm | 4.2.1.33 | LOKVESSMR4R_RS13565 or LOKVESSMR4R_RS13570 or (LOKVESSMR4R_RS13570 and LOKVESSMR4R_RS13565) | -
ketol-acid reductoisomerase (2,3-dihydroxy-3-methylbutanoate) | (R)-2,3-Dihydroxy-3-methylbutanoate + NADP+ ⇌ (S)-2-Acetolactate + H+ + NADPH | cytoplasm | 1.1.1.86 | LOKVESSMR4R_RS05125 | -
2-Acetolactate pyruvate-lyase (carboxylating) | (S)-2-Acetolactate + Thiamine diphosphate ⇌ Hydroxy ethyl Thiamin diphosphate + Pyruvate | cytoplasm | 2.2.1.6 | LOKVESSMR4R_RS08355 and LOKVESSMR4R_RS08350 | -
(S)-2-Aceto-2-hydroxybutanoate pyruvate-lyase (carboxylating) | 2-Oxobutanoate + Hydroxy ethyl Thiamin diphosphate ⇌ (S)-2-Aceto-2-hydroxybutanoate + Thiamine diphosphate | cytoplasm | 2.2.1.6 | LOKVESSMR4R_RS08350 and LOKVESSMR4R_RS08355 | -
pyruvatethiamin diphosphate acetaldehydetransferase | H+ + Pyruvate + Thiamine diphosphate → CO2 + Hydroxy ethyl Thiamin diphosphate | cytoplasm | 2.2.1.6 | (LOKVESSMR4R_RS08355 and LOKVESSMR4R_RS08350) or ((LOKVESSMR4R_RS16180 or LOKVESSMR4R_RS08400) and (LOKVESSMR4R_RS16175 or LOKVESSMR4R_RS08405)) | -
Lipoamide synthase | S-Acetyldihydrolipoamide + Thiamine diphosphate → Hydroxy ethyl Thiamin diphosphate + lipoamide | cytoplasm | 1.2.4.1 | (LOKVESSMR4R_RS16175 or LOKVESSMR4R_RS08405) and (LOKVESSMR4R_RS08400 or LOKVESSMR4R_RS16180) | -
(S)-2-Acetolactate isomerase | (S)-2-Acetolactate ⇌ 2-Oxo-3-hydroxyisovalerate | cytoplasm | 5.4.99.3, 1.1.1.86 | LOKVESSMR4R_RS05125 | -
ketol-acid reductoisomerase (2,3-dihydroxy-3-methylbutanoate) | (R)-2,3-Dihydroxy-3-methylbutanoate + NADP+ ⇌ 2-Oxo-3-hydroxyisovalerate + H+ + NADPH | cytoplasm | 1.1.1.86 | LOKVESSMR4R_RS05125 | -
2-Methylacetyl-CoA thiolase | 2-methylacetoacetyl-CoA(4-) + CoA → Acetyl-CoA + Propanoyl-CoA | cytoplasm | 2.3.1.16 | LOKVESSMR4R_RS11660 or LOKVESSMR4R_RS02510 or LOKVESSMR4R_RS01475 | -
methylmalonate-semialdehyde dehydrogenase (malonic semialdehyde) | CoA + 3-oxopropanoate + NAD+ → Acetyl-CoA + CO2 + NADH | cytoplasm | 1.2.1.27 | LOKVESSMR4R_RS06015 | -
3-oxoacid CoA-transferase (Succinyl-CoA: acetoacetate) | Acetoacetate + Succinyl-CoA → Acetoacetyl-CoA + Succinate | cytoplasm | 2.8.3.5 | LOKVESSMR4R_RS03380 or LOKVESSMR4R_RS03385 | -